A KEGG organism pathway
Organism: Nitrosopumilus oxyclinae (Prokaryotes > Archaea > Nitrososphaerota > Nitrosopumilus)
Derived from the reference map by orthology, which does not show that the pathway is active here.

[Genes]
- secY (C5F49_02115): preprotein translocase subunit SecY [K03076]
- C5F49_02085: signal recognition particle-docking protein FtsY [K03110]
- C5F49_02905: signal recognition particle protein [K03106; EC 3.6.5.4]
- C5F49_04970: translocase [K03116]
- C5F49_07075: translocase [K03116]
- tatC (C5F49_04965): twin-arginine translocase subunit TatC [K03118]
- C5F49_02525: hypothetical protein [K11903]

This pathway is Bacterial secretion system - Nitrosopumilus oxyclinae.
KEGG pathway nox03070
Class: Environmental Information Processing > Membrane transport
